pyrimidine salvage pathway

Organism: Ananas comosus
Source: PineappleCyc enzyme list, placed on PMN pathways by enzyme name (computationally predicted pathway/genome database)

Identifier: PWYQT-4445
Pathway class: Pyrimidine Nucleotide Biosynthesis
Linked pathways: 5-phospho-α-D-ribose 1-diphosphate -> PRPP biosynthesis; UMP -> UMP biosynthesis I

Summary (from the reference record of this pathway):
General background: Pyrimidine nucleotide are essential compounds required in a plethora of metabolic events that ensure normal growth, development and reproduction of plants [PMID 16669783]. As true for the nucleotides fabricated in the superpathway of purine nucleotides de novo biosynthesis I pyrimidines are produced in a energy consuming biosynthetic pathway (see UMP biosynthesis), hence plants have developed ways to recycle nucleosides and components in metabolic low-cost pathways such as in the pyrimidine salvage pathway (this pathway). It appears that a tight correlation exists in plants which connects pyrimidine de novo biosynthesis and salvage pathway in a coordinately regulated manner [PMID 15820655]. When cells are at rest the demand for nucleotides can be generally satisfied by reusing preformed nucleosides and bases through the corresponding salvage pathways. It has also been reported that in time of high requisition such as germination, pollen tube growth, flowering, and seed set the salvage pathway appears to be the preferred source for nucleotide production during the first few hours which only later on switches over to the de novo biosynthesis of pyrimidine nucleotides [PMID 14977572]. About the pathway: Uridine 5'-monophosphate (UMP) is the end product of the de novo biosynthesis. UMP can be recycled via two compounds involved in pyrimidine metabolism, i.e. the base uracil and the nucleoside uridine. Uracil is the only base that can be directly reused whereas pyrimidine nucleosides such as uridine and cytidine are restored to their corresponding nucleotides UMP and CMP, respectively [PMID 5075284]. The only enzyme that has been functionally characterized in the Arabidopsis pathway is the bi-functional uridine kinase/ uracil phosphoribosyltransferase (AtUK/UPRT1). The uridine kinase activity was found in the N-terminal region of the gene whereas the uracil phosphoribosyltransferase activity was located in the C-terminal region. The molecular function of UK, i.e. catalyzing the formation of uridine 5'-monophosphate (UMP) from uridine and adenine 5'-triphosphate (ATP) and UPRT, i.e. catalyzing the formation of UMP from uracil and phosphoribosyl-α-1-pyrophosphate (PRPP), respectively was confirmed in mutants and double mutants of E. coli [PMID 17143579]. It has been shown that certain enzymes involved in salvage pathways e.g. uracil phosphoribosyltransferase (UPRT) exist in small gene families in plants with the isoforms being differentially expressed either in the cytosol or plastids [PMID 15806101] [PMID 14593172]. The two other enzymes of the Arabidopsis pyrimidine salvage pathway, i.e. the pyrimidin specific 5'-nucleotidase (EC 3.1.3.5) and the uridine nucleosidase (EC 3.2.2.3) have not yet been cloned and remain to be characterized.

Steps:
1. uridine + H2O => D-ribofuranose + uracil (EC 3.2.2.3; URIDINE-NUCLEOSIDASE-RXN)
   enzyme: uridine nucleosidase, encoded by Aco027155
   follows step 3
2. 5-phospho-α-D-ribose 1-diphosphate + uracil => diphosphate + UMP (EC 2.4.2.9; URACIL-PRIBOSYLTRANS-RXN)
   enzyme: uracil phosphoribosyltransferase, encoded by Aco015426, Aco026040, Aco006662, Aco016847, Aco004621, Aco004592
3. UMP + H2O => uridine + phosphate (EC 3.1.3.5; RXNQT-4150)
   no enzyme is linked to this step in the database
   follows step 4
4. uridine + GTP => H+ + UMP + GDP (EC 2.7.1.48; URKI-RXN)
   no enzyme is linked to this step in the database

Genes (7): Aco027155, Aco015426, Aco026040, Aco006662, Aco016847, Aco004621, Aco004592
